Carotenoid biosynthesis - Acidithiobacillus thiooxidans
KEGG pathway atx00906
Organism: Acidithiobacillus thiooxidans (Prokaryotes > Bacteria > other Pseudomonadota > Acidithiobacillus)
Genes are placed on KEGG's reference pathway by orthology. The organism may not use every step.
Class: Metabolism > Metabolism of terpenoids and polyketides

Reactions:
- trans,trans-Farnesyl diphosphate => Presqualene diphosphate. 2 trans,trans-Farnesyl diphosphate <=> Diphosphate + Presqualene diphosphate (R00702, EC 2.5.1.96). Catalysed by 4,4'-diapophytoene synthase: erg9 (GCD22_00867).
- Presqualene diphosphate => 4,4'-Diapophytoene. Presqualene diphosphate <=> 4,4'-Diapophytoene + Diphosphate (R09793, EC 2.5.1.96). Catalysed by 4,4'-diapophytoene synthase: erg9.
